Sphingolipid metabolism - Clostridium estertheticum
KEGG pathway ceu00600
Organism: Clostridium estertheticum (Prokaryotes > Bacteria > Clostridia > Clostridium)
Projected from a reference pathway through KEGG orthologs, so not all of it need apply to this organism.
Class: Metabolism > Lipid metabolism

Reactions:
  Digalactosylceramide => Galactosylceramide. Digalactosylceramide + H2O <=> Galactosylceramide + D-Galactose (R04019, EC 3.2.1.22). Catalysed by alpha-galactosidase: A7L45_08695, A7L45_10415.
  Lactosylceramide => Glucosylceramide. Lactosylceramide + H2O <=> Glucosylceramide + D-Galactose (R03355, EC 3.2.1.23). Catalysed by beta-galactosidase: A7L45_09335.
  alpha-D-Galactosyl-(1->4)-beta-D-galactosyl-(1->4)-beta-D-glucosyl-(1<->1)-ceramide => Lactosylceramide. alpha-D-Galactosyl-(1->4)-beta-D-galactosyl-(1->4)-beta-D-glucosyl-(1<->1)-ceramide + H2O <=> D-Galactose + Lactosylceramide (R03618, EC 3.2.1.22). Catalysed by alpha-galactosidase: A7L45_08695, A7L45_10415.
